A KEGG organism pathway
Organism: Streptomyces paludis (Prokaryotes > Bacteria > Actinomycetota > Streptomyces)
Derived from the reference map by orthology, which does not show that the pathway is active here.
Only part of this genome's gene assignments is listed here.

Genes
* DVK44_01595: NADP-dependent isocitrate dehydrogenase [K00031; EC 1.1.1.42]
* DVK44_16925: acyl-CoA oxidase [K00232; EC 1.3.3.6]
* DVK44_30755: FAD-binding oxidoreductase [K00273; EC 1.4.3.3]
* mvk (DVK44_34345): mevalonate kinase [K00869; EC 2.7.1.36]
* DVK44_10015: hydroxymethylglutaryl-CoA lyase [K01640; EC 4.1.3.4]
* DVK44_30705: CoA transferase [K01796; EC 5.1.99.4]
* DVK44_06590: long-chain fatty acid--CoA ligase [K01897; EC 6.2.1.3]
* DVK44_08855: long-chain fatty acid--CoA ligase [K01897; EC 6.2.1.3]
* DVK44_29950: long-chain fatty acid--CoA ligase [K01897; EC 6.2.1.3]
* DVK44_35520: long-chain fatty acid--CoA ligase [K01897; EC 6.2.1.3]
* DVK44_23485: NAD(+) diphosphatase [K03426; EC 3.6.1.22]
* DVK44_22945: catalase [K03781; EC 1.11.1.6]
* DVK44_09255: superoxide dismutase [K04564; EC 1.15.1.1]
* DVK44_30170: superoxide dismutase family protein [K04565; EC 1.15.1.1]

The pathway described above: Peroxisome - Streptomyces paludis
KEGG pathway spad04146
Class: Cellular Processes > Transport and catabolism

Peroxisomes are essential organelles that play a key role in redox signalling and lipid homeostasis. They contribute to many crucial metabolic processes such as fatty acid oxidation, biosynthesis of ether lipids and free radical detoxification. The biogenesis of peroxisomes starts with the early peroxins PEX3, PEX16 and PEX19 and proceeds via several steps. The import of membrane proteins into peroxisomes needs PEX19 for recognition, targeting and insertion via docking at PEX3. Matrix proteins in the cytosol are recognized by peroxisomal targeting signals (PTS) and transported to the docking complex at the peroxisomal membrane. Peroxisomes' deficiencies lead to severe and often fatal inherited peroxisomal disorders (PD). PDs are usually classified in two groups. The first group is disorders of peroxisome biogenesis which include Zellweger syndrome, and the second group is single peroxisomal enzyme deficiencies.
